Lipoprotein biosynthesis (signal peptide cleavage) in Bacillus infantis NRRL B-14911

Class: Protein modification. Proteins placed by automatic annotation (unreviewed entries).

Other members. Genes: lspA (N288_09305, U5LB23)
